Organism: Thauera propionica. Proteins placed by automatic annotation (unreviewed entries).

Sub-pathway: L-valine from pyruvate
Step 1 of 4: acetolactate synthase (EC 2.2.1.6). Genes: ilvB (CGK74_11115, A0A235EXI4), ilvB (CGK74_09985, A0A235EY37), CGK74_09990 (A0A235EY47), CGK74_11120 (A0A235EYV6)
  2 pyruvate + H(+) = (2S)-2-acetolactate + CO2 [RHEA:25249]
Step 2 of 4: ketol-acid reductoisomerase (NADP(+)) (EC 1.1.1.86); ketol-acid reductoisomerase [NAD(P)(+)] (EC 1.1.1.383). Genes: ilvC (CGK74_09995, A0A235EXZ4)
  (2R)-2,3-dihydroxy-3-methylbutanoate + NADP(+) = (2S)-2-acetolactate + NADPH + H(+) [RHEA:22068]
  (2R,3R)-2,3-dihydroxy-3-methylpentanoate + NADP(+) = (S)-2-ethyl-2-hydroxy-3-oxobutanoate + NADPH + H(+) [RHEA:13493]
Step 3 of 4: dihydroxy-acid dehydratase (EC 4.2.1.9). Genes: ilvD (CGK74_12185, A0A235EWQ2)
  (2R,3R)-2,3-dihydroxy-3-methylpentanoate = (S)-3-methyl-2-oxopentanoate + H2O [RHEA:27694]
  (2R)-2,3-dihydroxy-3-methylbutanoate = 3-methyl-2-oxobutanoate + H2O [RHEA:24809]
Step 4 of 4: branched-chain-amino-acid transaminase (EC 2.6.1.42). Genes: ilvE (CGK74_15660, A0A235EUU6)
  L-isoleucine + 2-oxoglutarate = (S)-3-methyl-2-oxopentanoate + L-glutamate [RHEA:24801]
  L-valine + 2-oxoglutarate = 3-methyl-2-oxobutanoate + L-glutamate [RHEA:24813]
  L-leucine + 2-oxoglutarate = 4-methyl-2-oxopentanoate + L-glutamate [RHEA:18321]

Pathway: L-valine biosynthesis (amino-acid biosynthesis) in Thauera propionica.
